Quinolate metabolism in Colobus angolensis palliatus

Class: Secondary metabolite metabolism. Proteins placed by automatic annotation (unreviewed entries).

Member: aminocarboxymuconate-semialdehyde decarboxylase (EC 4.1.1.45). Genes: ENSCANG00000039878.1 (A0A2K5JUE2)
  (2Z,4Z)-2-amino-3-carboxymuconate 6-semialdehyde + H(+) = 2-aminomuconate 6-semialdehyde + CO2 [RHEA:16557]
